L-homocysteine biosynthesis in Mycosarcoma maydis

Class: Amino-acid biosynthesis. Proteins placed by automatic annotation (unreviewed entries).

Sub-pathway: L-homocysteine from S-adenosyl-L-homocysteine
Step 1 of 1: adenosylhomocysteinase (EC 3.13.2.1). Genes: UMAG_03734 (A0A0D1CNC2)
  S-adenosyl-L-homocysteine + H2O = L-homocysteine + adenosine [RHEA:21708]
